IMP biosynthesis via salvage pathway in Neobacillus cucumis

Class: Purine metabolism. Proteins placed by automatic annotation (unreviewed entries).

Sub-pathway: IMP from hypoxanthine
Step 1 of 1: hypoxanthine phosphoribosyltransferase (EC 2.4.2.8). Genes: hpt (CVD27_14700, A0A2N5HD92)
  GMP + diphosphate = guanine + 5-phospho-alpha-D-ribose 1-diphosphate [RHEA:25424]
  IMP + diphosphate = hypoxanthine + 5-phospho-alpha-D-ribose 1-diphosphate [RHEA:17973]
